NAD Metabolism in Caenibacillus caldisaponilyticus B157
Subsystem of EMBL GEMs Caenibacillus caldisaponilyticus B157, a genome-scale metabolic model of Caenibacillus caldisaponilyticus B157. It holds 3 reactions and 3 genes.
The model file names no subsystems; reactions are grouped by the subsystem or pathway that their identifiers have in BiGG, VMH, KEGG or MetaCyc, so a group may be only a fragment of its pathway.

1. Nicotinate-mononucleotide adenylyltransferase, EC 6.3.5.1
   ATP + Deamino-NAD+ + L-Glutamine + H2O -> AMP + L-Glutamate + H+ + NAD+ + Diphosphate  (cytosol)
   Genes: WP_077614629.1

2. Nicotinamide ribonucleotide phosphohydrolase, EC 3.1.3.5
   H2O + NMN -> Phosphate + N Ribosylnicotinamide C11H15N2O5  (cytosol)
   Genes: WP_077615776.1

3. Purine nucleoside phosphorylase, EC 2.4.2.1
   Phosphate + N Ribosylnicotinamide C11H15N2O5 <-> H+ + Nicotinamide + Alpha-D-Ribose 1-phosphate  (cytosol)
   Genes: WP_077615200.1